Lipid metabolism > lipid degradation > sphingolipid degradation > ceramidase activities > alkaline ceramidase (ACER)
Physcomitrium patens, MapMan bin assignment (PLAZA 5.0)

Identifier: 5.7.5.2.2
Parent bin: Lipid metabolism > lipid degradation > sphingolipid degradation > ceramidase activities

Genes assigned to this bin (4):
LOC112280548, LOC112281712, LOC112288101, LOC112289762
